1769779.3 (emmamglass/ProbioticsAndWomensHealth): Penicillin and cephalosporin biosynthesis
Organism: Microbulbifer aggregans
3 reactions and 4 genes.
The model file names no subsystems; reactions are grouped by the subsystem or pathway that their identifiers have in BiGG, VMH, KEGG or MetaCyc, so a group may be only a fragment of its pathway.
Gene identifiers with a prefix, such as micc:AUP74_02572, appear to be sequence matches in KEGG and can belong to other species.

1. Penicillin amidohydrolase (rxn06112_c), EC 3.5.1.11
   Penam + H2O <-> 6-Aminopenicillanate + Carboxylic acid  (cytosol)
   Genes: micc:AUP74_02572

2. Cephalosporin-C acetylhdrolase (rxn02196_c), EC 3.1.1.41
   Cephalosporin C + H2O <-> Deacetylcephalosporin C + Acetate + H+  (cytosol)
   Genes: muh:HYN43_000965 or tco:Theco_1700

3. (7R)-7-(4-carboxybutanamido)cephalosporanate amidohydrolase (rxn05112_c), EC 3.5.1.93
   7-Glutarylaminocephalosporanate + H2O <-> 7-ACA + Glutarate  (cytosol)
   Genes: ag:AAF64242

Genes: micc:AUP74_02572, muh:HYN43_000965, tco:Theco_1700, ag:AAF64242